Nitrotoluene degradation - Novosphingobium capsulatum
KEGG pathway ncp00633
Organism: Novosphingobium capsulatum (Prokaryotes > Bacteria > Alphaproteobacteria > Novosphingobium)
Genes are placed on KEGG's reference pathway by orthology. The organism may not use every step.
Only part of this genome's gene assignments is listed here.
Class: Metabolism > Xenobiotics biodegradation and metabolism

## Reactions
Trinitrotoluene => 4-Hydroxylamino-2,6-dinitrotoluene. Trinitrotoluene + 2 NADPH + 2 H+ <=> 4-Hydroxylamino-2,6-dinitrotoluene + 2 NADP+ + H2O (R08014, EC 1.-.-.-). Catalysed by nitroreductase / dihydropteridine reductase: nfsB (U0041_19655).
Trinitrotoluene => 4-Hydroxylamino-2,6-dinitrotoluene. Trinitrotoluene + 2 NADH + 2 H+ <=> 4-Hydroxylamino-2,6-dinitrotoluene + 2 NAD+ + H2O (R08017, EC 1.-.-.-). Catalysed by nitroreductase / dihydropteridine reductase: nfsB.
Trinitrotoluene => 2-Hydroxylamino-4,6-dinitrotoluene. Trinitrotoluene + 2 NADH + 2 H+ <=> 2-Hydroxylamino-4,6-dinitrotoluene + 2 NAD+ + H2O (R08042, EC 1.-.-.-). Catalysed by nitroreductase / dihydropteridine reductase: nfsB.
